# Photosynthesis > photophosphorylation > photosystem I > LHC-I complex > component LHCa1

Organism: Spirodela polyrhiza
Source: MapMan bin assignment (PLAZA 5.0)

Genes assigned to this bin (1):
- Spipo22G0035800

Identifier: 1.1.4.1.1
Parent bin: Photosynthesis > photophosphorylation > photosystem I > LHC-I complex
